Gut microbiome atlas model msp_0688: Folate biosynthesis
Organism: unclassified Lachnospiraceae (metagenomic species pangenome msp_0688)
10 reactions.
The model file names no subsystems; reactions are grouped by the subsystem or pathway that their identifiers have in BiGG, VMH, KEGG or MetaCyc, so a group may be only a fragment of its pathway.

1. GTP 7,8-8,9-dihydrolase, EC 3.5.4.16
   H2O + GTP => Formamidopyrimidine nucleoside triphosphate  (cytosol)

2. Formamidopyrimidine nucleoside triphosphate 7,8-8,9-dihydrolase, EC 3.5.4.16
   H2O + Formamidopyrimidine nucleoside triphosphate <=> Formate + H+ + 2,5-Diaminopyrimidine nucleoside triphosphate  (cytosol)

3. GTP 7,8-8,9-dihydrolase, EC 3.5.4.16, 6.-.-.-
   2,5-Diaminopyrimidine nucleoside triphosphate <=> 2,5-Diamino-6-(5'-triphosphoryl-3',4'-trihydroxy-2'-oxopentyl)- amino-4-oxopyrimidine  (cytosol)

4. 2-Amino-4-hydroxy-6-(erythro-1,2,3-trihydroxypropyl), EC 3.5.4.16
   2,5-Diamino-6-(5'-triphosphoryl-3',4'-trihydroxy-2'-oxopentyl)- amino-4-oxopyrimidine => H2O + 7,8-Dihydroneopterin 3'-triphosphate  (cytosol)

5. Tetrahydrofolate:L-glutamate gamma-ligase (ADP-forming), EC 6.3.2.17
   ATP + L-Glutamate + Tetrahydrofolate => ADP + Phosphate + H+ + THF-L-glutamate  (cytosol)

6. 2-Amino-4-hydroxy-6-(D-erythro-1,2,3-trihydroxypropyl)-7,8-, EC 4.1.2.25
   Dihydroneopterin <=> Glycolaldehyde + 6-hydroxymethyl dihydropterin  (cytosol)

7. 2-Amino-4-hydroxy-6-hydroxymethyl-7,8-dihydropteridine:4-, EC 2.5.1.15
   ABEE + 6-hydroxymethyl dihydropterin => H2O + Dihydropteroate  (cytosol)

8. 7,8-dihydropteroate:L-glutamate ligase (ADP-forming), EC 6.3.2.12, 6.3.2.17
   ATP + L-Glutamate + Dihydropteroate => ADP + Phosphate + H+ + Dihydrofolate  (cytosol)

9. ATP:2-amino-4-hydroxy-6-hydroxymethyl-7,8-dihydropteridine, EC 2.7.6.3
   ATP + 6-hydroxymethyl dihydropterin => AMP + 2-Amino-4-hydroxy-6-hydroxymethyl-7-8-dihydropteridinediphosphate  (cytosol)

10. 2-Amino-4-hydroxy-6-hydroxymethyl-7,8-dihydropteridine-, EC 2.5.1.15
   ABEE + 2-Amino-4-hydroxy-6-hydroxymethyl-7-8-dihydropteridinediphosphate => PPi + Dihydropteroate  (cytosol)